EMBL GEMs Curtobacterium ammoniigenes NBRC 101786: Inorganic Ion Transport and Metabolism
Organism: Curtobacterium ammoniigenes NBRC 101786
25 reactions and 13 genes.
The model file names no subsystems; reactions are grouped by the subsystem or pathway that their identifiers have in BiGG, VMH, KEGG or MetaCyc, so a group may be only a fragment of its pathway.

reaction | equation | compartment | EC | gene rule | PMID
CAt6pp: Calcium / sodium antiporter (1:1) | Calcium [cytosol] + Sodium [periplasm] <=> Sodium [cytosol] + Calcium [periplasm] | several | - | - | -
CLt3_2pp: Chloride transport out via proton antiport (2:1) (periplasm) | H+ [cytosol] + 2 Chloride [periplasm] => 2 Chloride [cytosol] + H+ [periplasm] | several | - | WP_066517606.1 | -
COBALT2t3pp: Cobalt (Co+2) transport out via proton antiport (periplasm) | Co2+ [cytosol] + H+ [periplasm] => H+ [cytosol] + Co2+ [periplasm] | several | - | WP_066523128.1 or WP_083527854.1 | -
FDMO2: FMNH2-dependent monooxygenase (methanesulfonate) | Reduced FMN + Methanesulfonate + O2 => Formaldehyde + FMN + H+ + H2O + Sulfite | cytosol | 1.14.14.5 | WP_066514513.1 | -
FEENTERtex: Enterochelin transport (secretion periplasm) | Enterochelin [periplasm] + H+ [periplasm] => H+ [cytosol] + Enterochelin [extracellular space] | several | - | WP_066518099.1 | -
MG2t3_2pp: Magnesium (Mg+2) transport in/out via proton antiport (periplasm) | 2 H+ [cytosol] + Magnesium [periplasm] <=> Magnesium [cytosol] + 2 H+ [periplasm] | several | - | - | -
MG2uabcpp: Magnesium (Mg+2) ABC transporter (ubtake, periplasm) | ATP [cytosol] + H2O [cytosol] + Magnesium [periplasm] => ADP [cytosol] + H+ [cytosol] + Magnesium [cytosol] + Phosphate [cytosol] | several | 3.6.3.2 | WP_066516670.1 | -
MN2t3pp: Manganese (Mn+2) transport out via proton antiport (periplasm) | Mn2+ [cytosol] + H+ [periplasm] => H+ [cytosol] + Mn2+ [periplasm] | several | - | WP_066523128.1 or WP_083527854.1 | -
NAt3_2pp: Sodium proton antiporter (H:NA is 2) (periplasm) | Sodium [cytosol] + 2 H+ [periplasm] => 2 H+ [cytosol] + Sodium [periplasm] | several | - | WP_066514971.1 | -
NAt3pp: Sodium transport out via proton antiport (cytoplasm to periplasm) | Sodium [cytosol] + H+ [periplasm] => H+ [cytosol] + Sodium [periplasm] | several | - | WP_066519852.1 or WP_083527971.1 | -
NH4tpp: Ammonia reversible transport (periplasm) | Ammonium [periplasm] <=> Ammonium [cytosol] | several | - | none (spontaneous) | -
NO2t2rpp: Nitrite transport in via proton symport, reversible (periplasm) | H+ [periplasm] + Nitrite [periplasm] <=> H+ [cytosol] + Nitrite [cytosol] | several | - | WP_066517434.1 | -
PIt2rpp: Phosphate reversible transport via symport (periplasm) | H+ [periplasm] + Phosphate [periplasm] <=> H+ [cytosol] + Phosphate [cytosol] | several | - | - | -
CD2t3pp: Cadmium (Cd+2) transport out via proton antiport (periplasm) | Cadmium [cytosol] + H+ [periplasm] => H+ [cytosol] + Cadmium [periplasm] | several | - | WP_066523128.1 or WP_083527854.1 | -
CD2tpp: Cadmium (+2) transport in via permease (no H+) | Cadmium [periplasm] => Cadmium [cytosol] | several | - | - | -
CU2abcpp: Copper (Cu+2) ABC transporter (periplasm) | ATP [cytosol] + Cu2+ [cytosol] + H2O [cytosol] => ADP [cytosol] + H+ [cytosol] + Phosphate [cytosol] + Cu2+ [periplasm] | several | 3.6.3.4 | WP_083527785.1 | -
CU2tpp: Copper transport in via permease (no H+) | Cu2+ [periplasm] => Cu2+ [cytosol] | several | - | - | -
FE2t2pp: Iron (II) transport in via proton symport (periplasm) | Fe2+ [periplasm] + H+ [periplasm] => Fe2+ [cytosol] + H+ [cytosol] | several | - | WP_066517655.1 | -
FE2t3pp: Iron (Fe+2) transport out via proton antiport (periplasm) | Fe2+ [cytosol] + H+ [periplasm] => H+ [cytosol] + Fe2+ [periplasm] | several | - | - | -
Kt2pp: Potassium transport in via proton symport (periplasm) | H+ [periplasm] + Potassium [periplasm] => H+ [cytosol] + Potassium [cytosol] | several | - | WP_066514449.1 | -
Kt3pp: Potassium transport out via proton antiport (periplasm) | Potassium [cytosol] + H+ [periplasm] => H+ [cytosol] + Potassium [periplasm] | several | - | WP_083527971.1 | -
NI2t3pp: Nickle (Ni+2) transport out via proton antiport (periplasm) | Nickel [cytosol] + H+ [periplasm] => H+ [cytosol] + Nickel [periplasm] | several | - | WP_066523128.1 or WP_083527854.1 | -
NI2tpp: Nickel (+2) transport in via permease (no H+) | Nickel [periplasm] => Nickel [cytosol] | several | - | - | -
ZN2t3pp: Zinc (Zn+2) transport out via proton antiport (periplasm) | Zinc [cytosol] + H+ [periplasm] => H+ [cytosol] + Zinc [periplasm] | several | - | WP_066523128.1 or WP_083527854.1 | -
ZN2tpp: Zinc transport in via permease (no H+) | Zinc [periplasm] => Zinc [cytosol] | several | - | - | -